One subsystem of AGORA2 Blautia luti ERR1022337, a genome-scale metabolic model of Blautia luti ERR1022337, version 2.01: 14 reactions and 9 genes.

1. 1-deoxy-D-xylulose 5-phosphate synthase, EC 4.1.3.37
   Glyceraldehyde 3-phosphate + proton + Pyruvate → Carbon dioxide + 1-deoxy-D-xylulose 5-phosphate  (cytosol)
   Genes: ERR1022337.contigs.RAST.CDS.1993

2. 1-deoxy-D-xylulose reductoisomerase, reversible, EC 1.1.1.267
   1-deoxy-D-xylulose 5-phosphate + proton + Nicotinamide adenine dinucleotide phosphate - reduced ⇌ 2-C-methyl-D-erythritol 4-phosphate + Nicotinamide adenine dinucleotide phosphate  (cytosol)
   Genes: ERR1022337.contigs.RAST.CDS.508

3. 2-C-methyl-D-erythritol 4-phosphate cytidylyltransferase, EC 2.7.7.60
   2-C-methyl-D-erythritol 4-phosphate + CTP + proton → 4-(cytidine 5-diphospho)-2-C-methyl-D-erythritol + Diphosphate  (cytosol)
   Genes: ERR1022337.contigs.RAST.CDS.2384

4. 4-(cytidine 5-diphospho)-2-C-methyl-D-erythritol kinase, EC 2.7.1.148
   4-(cytidine 5-diphospho)-2-C-methyl-D-erythritol + ATP → 2-phospho-4-(cytidine 5-diphospho)-2-C-methyl-D-erythritol + ADP + proton  (cytosol)
   Genes: ERR1022337.contigs.RAST.CDS.2881

5. 2-C-methyl-D-erythritol 2,4-cyclodiphosphate synthase, EC 4.6.1.12
   2-phospho-4-(cytidine 5-diphospho)-2-C-methyl-D-erythritol → 2-C-methyl-D-erythritol 2,4-cyclodiphosphate + CMP  (cytosol)
   Genes: ERR1022337.contigs.RAST.CDS.2527

6. 2C-methyl-D-erythritol 2,4 cyclodiphosphate dehydratase, EC 1.17.7.1
   2-C-methyl-D-erythritol 2,4-cyclodiphosphate + Nicotinamide adenine dinucleotide - reduced → 1-hydroxy-2-methyl-2-(E)-butenyl 4-diphosphate + Water + Nicotinamide adenine dinucleotide  (cytosol)
   Genes: ERR1022337.contigs.RAST.CDS.865

7. 1-hydroxy-2-methyl-2-(E)-butenyl 4-diphosphate reductase (dmpp), EC 1.17.1.2
   1-hydroxy-2-methyl-2-(E)-butenyl 4-diphosphate + proton + Nicotinamide adenine dinucleotide - reduced → Dimethylallyl diphosphate + Water + Nicotinamide adenine dinucleotide  (cytosol)
   Genes: ERR1022337.contigs.RAST.CDS.1193 or ERR1022337.contigs.RAST.CDS.1192

8. 4-hydroxy-3-methylbut-2-enyl diphosphate reductase (NADP), reversible, EC 1.17.1.2
   1-hydroxy-2-methyl-2-(E)-butenyl 4-diphosphate + proton + Nicotinamide adenine dinucleotide phosphate - reduced ⇌ Dimethylallyl diphosphate + Water + Nicotinamide adenine dinucleotide phosphate  (cytosol)
   Genes: ERR1022337.contigs.RAST.CDS.1193 or ERR1022337.contigs.RAST.CDS.1192

9. 1-hydroxy-2-methyl-2-(E)-butenyl 4-diphosphate reductase (ipdp), EC 1.17.1.2
   1-hydroxy-2-methyl-2-(E)-butenyl 4-diphosphate + proton + Nicotinamide adenine dinucleotide - reduced → Water + Isopentenyl diphosphate + Nicotinamide adenine dinucleotide  (cytosol)
   Genes: ERR1022337.contigs.RAST.CDS.1193 or ERR1022337.contigs.RAST.CDS.1192

10. geranylgeranyltranstransferase, EC 2.5.1.81
   2-trans,6-trans,10-trans-geranylgeranyl diphosphate(3-) + Isopentenyl diphosphate → all-trans-Pentaprenyl diphosphate + Diphosphate  (cytosol)
   Genes: ERR1022337.contigs.RAST.CDS.1954

11. trans-pentaprenyltranstransferase, EC 2.5.1.90
   Isopentenyl diphosphate + all-trans-Pentaprenyl diphosphate → all-trans-Hexaprenyl diphosphate + Diphosphate  (cytosol)
   Genes: ERR1022337.contigs.RAST.CDS.1954

12. trans-hexaprenyltranstransferase, EC 2.5.1.30
   all-trans-Hexaprenyl diphosphate + Isopentenyl diphosphate → all-trans-Heptaprenyl diphosphate + Diphosphate  (cytosol)
   Genes: unknown gene and ERR1022337.contigs.RAST.CDS.1954

13. all-trans-Heptaprenyltransferase, EC 2.5.1.90
   all-trans-Heptaprenyl diphosphate + Isopentenyl diphosphate → all-trans-Octaprenyl diphosphate + Diphosphate  (cytosol)

14. isopentenyl-diphosphateNAD(P)+ oxidoreductase, EC 1.17.1.2
   1-hydroxy-2-methyl-2-(E)-butenyl 4-diphosphate + proton + Nicotinamide adenine dinucleotide phosphate - reduced → Water + Isopentenyl diphosphate + Nicotinamide adenine dinucleotide phosphate  (cytosol)
   Genes: ERR1022337.contigs.RAST.CDS.1192 or ERR1022337.contigs.RAST.CDS.1193

Subsystem: Terpenoid backbone biosynthesis